# Arginine and proline metabolism - Escherichia coli BL21(DE3)
KEGG pathway ebe00330
Organism: Escherichia coli BL21(DE3) (Prokaryotes > Bacteria > Enterobacteria > Escherichia)
Derived from the reference map by orthology, which does not show that the pathway is active here.
Class: Metabolism > Amino acid metabolism

[GABA biosynthesis, prokaryotes, putrescine => GABA (module M00136, complete in this genome)]
Step 1: Putrescine => gamma-L-Glutamylputrescine. ATP + L-Glutamate + Putrescine <=> ADP + Orthophosphate + gamma-L-Glutamylputrescine (R07414, EC 6.3.1.11). Catalysed by gamma-glutamylputrescine synthase: puuA (B21_01285).
Step 2: gamma-L-Glutamylputrescine => gamma-Glutamyl-gamma-aminobutyraldehyde. gamma-L-Glutamylputrescine + H2O + Oxygen <=> gamma-Glutamyl-gamma-aminobutyraldehyde + Ammonia + Hydrogen peroxide (R07415, EC 1.4.3.-). Catalysed by gamma-glutamylputrescine oxidase: puuB (B21_01289).
Step 3: gamma-Glutamyl-gamma-aminobutyraldehyde => 4-(L-gamma-Glutamylamino)butanoate. gamma-Glutamyl-gamma-aminobutyraldehyde + NAD+ + H2O <=> 4-(L-gamma-Glutamylamino)butanoate + NADH + H+ (R07417, EC 1.2.1.99). Catalysed by 4-(gamma-glutamylamino)butanal dehydrogenase: puuC (B21_01288). Alternatively: gamma-Glutamyl-gamma-aminobutyraldehyde + NADP+ + H2O <=> 4-(L-gamma-Glutamylamino)butanoate + NADPH + H+ (R07418, EC 1.2.1.99). Catalysed by 4-(gamma-glutamylamino)butanal dehydrogenase: puuC.
Step 4: 4-(L-gamma-Glutamylamino)butanoate => 4-Aminobutanoate. 4-(L-gamma-Glutamylamino)butanoate + H2O <=> 4-Aminobutanoate + L-Glutamate (R07419, EC 3.5.1.94). Catalysed by gamma-glutamyl-gamma-aminobutyrate hydrolase: puuD (B21_01286).

[Arginine succinyltransferase pathway, arginine => glutamate (module M00879, complete in this genome)]
Step 1: L-Arginine => N2-Succinyl-L-arginine. Succinyl-CoA + L-Arginine <=> CoA + N2-Succinyl-L-arginine (R00832, EC 2.3.1.109). Catalysed by arginine N-succinyltransferase: astA (B21_01704).
Step 2: N2-Succinyl-L-arginine => N2-Succinyl-L-ornithine. N2-Succinyl-L-arginine + 2 H2O <=> N2-Succinyl-L-ornithine + CO2 + 2 Ammonia (R04189, EC 3.5.3.23). Catalysed by succinylarginine dihydrolase: astB (B21_01702).
Step 3: N2-Succinyl-L-ornithine => N-Succinyl-L-glutamate 5-semialdehyde. N2-Succinyl-L-ornithine + 2-Oxoglutarate <=> N-Succinyl-L-glutamate 5-semialdehyde + L-Glutamate (R04217, EC 2.6.1.81). Catalysed by succinylornithine aminotransferase: astC (B21_01705).
Step 4: N-Succinyl-L-glutamate 5-semialdehyde => N-Succinyl-L-glutamate. N-Succinyl-L-glutamate 5-semialdehyde + NAD+ + H2O <=> N-Succinyl-L-glutamate + NADH + H+ (R05049, EC 1.2.1.71). Catalysed by succinylglutamic semialdehyde dehydrogenase: astD (B21_01703).
Step 5: N-Succinyl-L-glutamate => L-Glutamate. N-Succinyl-L-glutamate + H2O <=> L-Glutamate + Succinate (R00411, EC 3.5.1.96). Catalysed by succinylglutamate desuccinylase: astE (B21_01701).

[Polyamine biosynthesis, arginine => agmatine => putrescine => spermidine (module M00133, complete in this genome)]
Step 1: L-Arginine => Agmatine. L-Arginine <=> Agmatine + CO2 (R00566, EC 4.1.1.19). Catalysed by arginine decarboxylase: adiA (B21_03949); arginine decarboxylase: speA (B21_02731).
Step 2: Agmatine => Putrescine. Agmatine + H2O <=> Putrescine + Urea (R01157, EC 3.5.3.11). Catalysed by agmatinase: speB (B21_02730).
Step 3: New starting compound: S-Adenosyl-L-methionine => S-Adenosylmethioninamine. S-Adenosyl-L-methionine + H+ <=> S-Adenosylmethioninamine + CO2 (R00178, EC 4.1.1.50). Catalysed by S-adenosylmethionine decarboxylase: speD (B21_00118).
Step 4: S-Adenosylmethioninamine + Putrescine => Spermidine. S-Adenosylmethioninamine + Putrescine <=> 5'-Methylthioadenosine + Spermidine (R01920, EC 2.5.1.16). Catalysed by spermidine synthase: speE (B21_00119).

[Proline biosynthesis, glutamate => proline (module M00015, complete in this genome)]
Step 1: L-Glutamate => L-Glutamyl 5-phosphate. ATP + L-Glutamate <=> ADP + L-Glutamyl 5-phosphate (R00239, EC 2.7.2.11). Catalysed by glutamate 5-kinase: proB (B21_00242).
Step 2: L-Glutamyl 5-phosphate => L-Glutamate 5-semialdehyde. L-Glutamate 5-semialdehyde + Orthophosphate + NADP+ <=> L-Glutamyl 5-phosphate + NADPH + H+ (R03313, EC 1.2.1.41). Catalysed by glutamate-5-semialdehyde dehydrogenase: proA (B21_00243).
Step 3: L-Glutamate 5-semialdehyde <=> (S)-1-Pyrroline-5-carboxylate. L-Glutamate 5-semialdehyde <=> (S)-1-Pyrroline-5-carboxylate + H2O (R03314). Non-enzymatic.
Step 4: (S)-1-Pyrroline-5-carboxylate <=> L-Proline. L-Proline + NADP+ <=> (S)-1-Pyrroline-5-carboxylate + NADPH + H+ (R01251, EC 1.5.1.2). Catalysed by pyrroline-5-carboxylate reductase: proC (B21_00337).

[Proline degradation, proline => glutamate (module M00970, complete in this genome)]
Step 1: L-Proline => (S)-1-Pyrroline-5-carboxylate. L-Proline + Quinone <=> (S)-1-Pyrroline-5-carboxylate + Hydroquinone (R01253, EC 1.5.5.2). Catalysed by RHH-type transcriptional regulator, proline utilization regulon repressor / proline dehydrogenase / delta 1-pyrroline-5-carboxylate dehydrogenase: putA (B21_01024).
Step 2: (S)-1-Pyrroline-5-carboxylate <=> L-Glutamate 5-semialdehyde. L-Glutamate 5-semialdehyde <=> (S)-1-Pyrroline-5-carboxylate + H2O (R03314). Non-enzymatic.
Step 3: L-Glutamate 5-semialdehyde => L-Glutamate. L-Glutamate 5-semialdehyde + NADP+ + H2O <=> L-Glutamate + NADPH + H+ (R13148, EC 1.2.1.88). Catalysed by RHH-type transcriptional regulator, proline utilization regulon repressor / proline dehydrogenase / delta 1-pyrroline-5-carboxylate dehydrogenase: putA.

[Further reactions]
- (S)-1-Pyrroline-5-carboxylate <=> L-Proline. L-Proline + NAD+ <=> (S)-1-Pyrroline-5-carboxylate + NADH + H+ (R01248, EC 1.5.1.2). Catalysed by pyrroline-5-carboxylate reductase: proC.
- L-Ornithine => Putrescine. L-Ornithine <=> Putrescine + CO2 (R00670, EC 4.1.1.17). Catalysed by ornithine decarboxylase: speF (B21_00641), speC (B21_02758).
- 4-Aminobutyraldehyde => 4-Aminobutanoate. 4-Aminobutyraldehyde + NAD+ + H2O <=> 4-Aminobutanoate + NADH + H+ (R02549, EC 1.2.1.19). Catalysed by aminobutyraldehyde dehydrogenase: ydcW (B21_01412).
- Putrescine => N-Acetylputrescine. Acetyl-CoA + Putrescine <=> CoA + N-Acetylputrescine (R01154, EC 2.3.1.57). Catalysed by diamine N-acetyltransferase: speG (B21_01543).
- Putrescine => 4-Aminobutyraldehyde. Putrescine + 2-Oxoglutarate <=> 4-Aminobutyraldehyde + L-Glutamate (R01155, EC 2.6.1.82). Catalysed by putrescine aminotransferase: ygjG (B21_02892).
- Creatinine => N-Methylhydantoin. Creatinine + H2O <=> N-Methylhydantoin + Ammonia (R02922, EC 3.5.4.21). Catalysed by cytosine/creatinine deaminase: codA (B21_00295).
- L-Glutamate 5-semialdehyde => L-Glutamate. L-Glutamate 5-semialdehyde + NAD+ + H2O <=> L-Glutamate + NADH + H+ (R00245, EC 1.2.1.88). Catalysed by RHH-type transcriptional regulator, proline utilization regulon repressor / proline dehydrogenase / delta 1-pyrroline-5-carboxylate dehydrogenase: putA.
- (S)-1-Pyrroline-5-carboxylate => L-Glutamate. (S)-1-Pyrroline-5-carboxylate + NAD+ + 2 H2O <=> L-Glutamate + NADH + H+ (R00707, EC 1.2.1.88). Catalysed by RHH-type transcriptional regulator, proline utilization regulon repressor / proline dehydrogenase / delta 1-pyrroline-5-carboxylate dehydrogenase: putA.
- L-1-Pyrroline-3-hydroxy-5-carboxylate => Hydroxyproline. Hydroxyproline + NAD+ <=> L-1-Pyrroline-3-hydroxy-5-carboxylate + NADH + H+ (R03291, EC 1.5.1.2). Catalysed by pyrroline-5-carboxylate reductase: proC.
- L-1-Pyrroline-3-hydroxy-5-carboxylate => Hydroxyproline. Hydroxyproline + NADP+ <=> L-1-Pyrroline-3-hydroxy-5-carboxylate + NADPH + H+ (R03293, EC 1.5.1.2). Catalysed by pyrroline-5-carboxylate reductase: proC.
- L-4-Hydroxyglutamate semialdehyde => L-erythro-4-Hydroxyglutamate. L-erythro-4-Hydroxyglutamate + NADH + H+ <=> L-4-Hydroxyglutamate semialdehyde + NAD+ + H2O (R05051, EC 1.2.1.88). Catalysed by RHH-type transcriptional regulator, proline utilization regulon repressor / proline dehydrogenase / delta 1-pyrroline-5-carboxylate dehydrogenase: putA.
- L-erythro-4-Hydroxyglutamate => (4R)-4-Hydroxy-2-oxoglutarate. L-erythro-4-Hydroxyglutamate + 2-Oxoglutarate <=> (4R)-4-Hydroxy-2-oxoglutarate + L-Glutamate (R05052, EC 2.6.1.1). Catalysed by aspartate aminotransferase: aspC (B21_00939).
- L-1-Pyrroline-3-hydroxy-5-carboxylate => L-erythro-4-Hydroxyglutamate. L-1-Pyrroline-3-hydroxy-5-carboxylate + NAD+ + 2 H2O <=> L-erythro-4-Hydroxyglutamate + NADH + H+ (R04444, EC 1.2.1.88). Catalysed by RHH-type transcriptional regulator, proline utilization regulon repressor / proline dehydrogenase / delta 1-pyrroline-5-carboxylate dehydrogenase: putA.
- L-1-Pyrroline-3-hydroxy-5-carboxylate => L-erythro-4-Hydroxyglutamate. L-1-Pyrroline-3-hydroxy-5-carboxylate + NADP+ + 2 H2O <=> L-erythro-4-Hydroxyglutamate + NADPH + H+ (R04445, EC 1.2.1.88). Catalysed by RHH-type transcriptional regulator, proline utilization regulon repressor / proline dehydrogenase / delta 1-pyrroline-5-carboxylate dehydrogenase: putA.

[Compounds on the reference map, across all species]
Peptide; S-Adenosyl-L-methionine; Pyruvate; L-Glutamate; Glyoxylate; L-Arginine; L-Ornithine; Urea; Putrescine; L-Proline; Agmatine; Sarcosine; p-Coumaroyl-CoA; Creatine; Spermidine; 4-Aminobutanoate; Feruloyl-CoA; 5-Aminopentanoate; N-Carbamoylputrescine; L-Aspartate 4-semialdehyde; Nitric oxide; 4-Aminobutyraldehyde; Guanidinoacetate; Spermine; D-Proline; Creatinine; Homocarnosine; 1,3-Diaminopropane; 4-Guanidinobutanoate; N-Carbamoylsarcosine; 5-Amino-2-oxopentanoic acid; S-Adenosylmethioninamine; Hydroxyproline; L-Glutamate 5-semialdehyde; N-Acetyl-L-glutamate 5-semialdehyde; Nopaline; Phosphocreatine; N-Methylhydantoin; 4-Guanidinobutanal; N-Acetylputrescine; 4-Acetamidobutanoate; 4-Guanidinobutanamide; Phosphoguanidinoacetate; L-Glutamyl 5-phosphate; N2-Succinyl-L-arginine; Norspermidine; N2-Succinyl-L-ornithine; 1-Pyrroline-2-carboxylate; 5-Guanidino-2-oxopentanoate; (S)-1-Pyrroline-5-carboxylate; Octopine; L-1-Pyrroline-3-hydroxy-5-carboxylate; trans-3-Hydroxy-L-proline; N-Succinyl-L-glutamate; N-Succinyl-L-glutamate 5-semialdehyde; N(omega)-Hydroxyarginine; N4-Acetylaminobutanal; L-4-Hydroxyglutamate semialdehyde; L-Arginine phosphate; (4R)-4-Hydroxy-2-oxoglutarate; L-erythro-4-Hydroxyglutamate; Feruloylputrescine; gamma-L-Glutamylputrescine; gamma-Glutamyl-gamma-aminobutyraldehyde; 4-(L-gamma-Glutamylamino)butanoate; Carboxyspermidine; Carboxynorspermidine; p-Coumaroylputrescine; cis-3-Hydroxy-L-proline

[Modules complete in this genome]
- Polyamine biosynthesis, arginine => agmatine => putrescine => spermidine (M00133)
- GABA biosynthesis, prokaryotes, putrescine => GABA (M00136)
- Proline biosynthesis, glutamate => proline (M00015)
- Arginine succinyltransferase pathway, arginine => glutamate (M00879)
- Proline degradation, proline => glutamate (M00970)

[Related pathways]
- Citrate cycle (TCA cycle); Arginine biosynthesis; Alanine, aspartate and glutamate metabolism; Glycine, serine and threonine metabolism; Cysteine and methionine metabolism; Lysine degradation; beta-Alanine metabolism; D-Amino acid metabolism; Glutathione metabolism; Glyoxylate and dicarboxylate metabolism; Butanoate metabolism; Pantothenate and CoA biosynthesis
